Butanoate metabolism in Priestia veravalensis

Class: Lipid metabolism. Proteins placed by automatic annotation (unreviewed entries).

Other members. Genes: AS180_05830 (A0A0V8JPH1)
